Organism: Effusibacillus lacus. Proteins placed by automatic annotation (unreviewed entries).

Member: 6-carboxytetrahydropterin synthase (EC 4.1.2.50). Genes: EFBL_0158 (A0A292YHR6)
  7,8-dihydroneopterin 3'-triphosphate + H2O = 6-carboxy-5,6,7,8-tetrahydropterin + triphosphate + acetaldehyde + 2 H(+) [RHEA:27966]
Member: 7-carboxy-7-deazaguanine synthase (EC 4.3.99.3). Genes: queE (EFBL_0157, A0A292YJ72)
  6-carboxy-5,6,7,8-tetrahydropterin + H(+) = 7-carboxy-7-carbaguanine + NH4(+) [RHEA:27974]
Member: 7-cyano-7-deazaguanine synthase (EC 6.3.4.20). Genes: queC (EFBL_0156, A0A292YJI4)
  7-carboxy-7-carbaguanine + NH4(+) + 2 ATP = 7-cyano-7-carbaguanine + 2 AMP + 2 diphosphate + 2 H(+) [RHEA:27982]

Pathway: 7-cyano-7-deazaguanine biosynthesis (purine metabolism) in Effusibacillus lacus.
